Organism: Burhinus bistriatus. Proteins placed by automatic annotation (unreviewed entries).

Member: dihydropyrimidine dehydrogenase (NADP(+)) (EC 1.3.1.2). Genes: Dpyd (BURBIS_R02919, A0A7K4SWP5)
  5,6-dihydrothymine + NADP(+) = thymine + NADPH + H(+) [RHEA:58284]
  5,6-dihydrouracil + NADP(+) = uracil + NADPH + H(+) [RHEA:18093]

Pathway: beta-alanine biosynthesis (amino-acid biosynthesis) in Burhinus bistriatus.
